Organism: Trifolium pratense
Source: MapMan bin assignment (PLAZA 5.0)

Genes assigned to this bin (3):
- TPR.G4653
- TPR.G9929
- TPR.G4181

MapMan bin: Phytohormone action > abscisic acid > perception and signalling > receptor activities > regulatory phosphatase positive regulator (EAR1)
Identifier: 11.1.2.1.3
Parent bin: Phytohormone action > abscisic acid > perception and signalling > receptor activities
